A KEGG organism pathway
Organism: Gloeophyllum trabeum (Eukaryotes > Fungi > Basidiomycetes > Agaricomycetes)
Projected from a reference pathway through KEGG orthologs, so not all of it need apply to this organism.

[Reaction sequence 1 (genes listed for only part of it)]
Step 1: Propanoyl-CoA <=> Propenoyl-CoA. Propanoyl-CoA + Oxygen <=> Propenoyl-CoA + Hydrogen peroxide (R12356, EC 1.3.3.6). Catalysed by acyl-CoA oxidase: GLOTRDRAFT_39102, GLOTRDRAFT_76220.
Step 2: Propenoyl-CoA <=> 3-Hydroxypropionyl-CoA. 3-Hydroxypropionyl-CoA <=> Propenoyl-CoA + H2O (R03045, EC 4.2.1.17, 4.2.1.-). Catalysed by enoyl-CoA hydratase: GLOTRDRAFT_38114; multifunctional beta-oxidation protein: GLOTRDRAFT_106724.
Step 3: 3-Hydroxypropionyl-CoA => 3-Hydroxypropanoate. 3-Hydroxypropanoate + CoA <=> 3-Hydroxypropionyl-CoA + H2O (R03158, EC 3.1.2.4). Catalysed by 3-hydroxyisobutyryl-CoA hydrolase: GLOTRDRAFT_126412, GLOTRDRAFT_71852.
Step 4: 3-Hydroxypropanoate <=> 3-Oxopropanoate. Reaction R01608. No gene is listed for this step.
Step 5: 3-Oxopropanoate => Acetyl-CoA. 3-Oxopropanoate + CoA + NAD+ <=> Acetyl-CoA + CO2 + NADH + H+ (R00705, EC 1.2.1.18, 1.2.1.27). Catalysed by malonate-semialdehyde dehydrogenase (acetylating) / methylmalonate-semialdehyde dehydrogenase: GLOTRDRAFT_124283. Alternatively: 3-Oxopropanoate + CoA + NADP+ <=> Acetyl-CoA + CO2 + NADPH + H+ (R00706, EC 1.2.1.18). Catalysed by malonate-semialdehyde dehydrogenase (acetylating) / methylmalonate-semialdehyde dehydrogenase: GLOTRDRAFT_124283.

[Further reactions]
Oxaloacetate + Propanoyl-CoA <=> 2-Methylcitrate. 2-Methylcitrate + CoA <=> Propanoyl-CoA + Oxaloacetate + H2O (R00931, EC 2.3.3.5). Catalysed by 2-methylcitrate synthase: GLOTRDRAFT_114800.
2-Methylcitrate => (Z)-But-2-ene-1,2,3-tricarboxylate. 2-Methylcitrate <=> (Z)-But-2-ene-1,2,3-tricarboxylate + H2O (R04424, EC 4.2.1.79). Catalysed by 2-methylcitrate dehydratase: GLOTRDRAFT_127646.
(2S,3R)-3-Hydroxybutane-1,2,3-tricarboxylate <=> Succinate. (2S,3R)-3-Hydroxybutane-1,2,3-tricarboxylate <=> Pyruvate + Succinate (R00409, EC 4.1.3.30). Catalysed by isocitrate/methylisocitrate lyase: GLOTRDRAFT_31405, GLOTRDRAFT_81608.
Propanoyl-CoA <=> Propionyladenylate. Propionyladenylate + CoA <=> AMP + Propanoyl-CoA (R00926, EC 6.2.1.1). Catalysed by acetyl-CoA synthetase: GLOTRDRAFT_101671.
Propionyladenylate <=> Propanoate. ATP + Propanoate <=> Diphosphate + Propionyladenylate (R01354, EC 6.2.1.1). Catalysed by acetyl-CoA synthetase: GLOTRDRAFT_101671.
Thiamin diphosphate + 2-Oxobutanoate => 2-(alpha-Hydroxypropyl)thiamine diphosphate. 2-Oxobutanoate + Thiamin diphosphate <=> 2-(alpha-Hydroxypropyl)thiamine diphosphate + CO2 (R10996, EC 1.2.4.4). Catalysed by 2-oxoisovalerate dehydrogenase E1 component subunit alpha: GLOTRDRAFT_66229; 2-oxoisovalerate dehydrogenase E1 component subunit beta: GLOTRDRAFT_56345.
2-(alpha-Hydroxypropyl)thiamine diphosphate + Enzyme N6-(lipoyl)lysine <=> Enzyme N6-(S-propyldihydrolipoyl)lysine + Thiamin diphosphate (R10997, EC 1.2.4.4). Catalysed by 2-oxoisovalerate dehydrogenase E1 component subunit alpha: GLOTRDRAFT_66229; 2-oxoisovalerate dehydrogenase E1 component subunit beta: GLOTRDRAFT_56345.
Enzyme N6-(S-propyldihydrolipoyl)lysine => Enzyme N6-(dihydrolipoyl)lysine + Propanoyl-CoA. Propanoyl-CoA + Enzyme N6-(dihydrolipoyl)lysine <=> CoA + Enzyme N6-(S-propyldihydrolipoyl)lysine (R10998, EC 2.3.1.168). Catalysed by 2-oxoisovalerate dehydrogenase E2 component (dihydrolipoyl transacylase): GLOTRDRAFT_119155.
Enzyme N6-(dihydrolipoyl)lysine => Enzyme N6-(lipoyl)lysine. Enzyme N6-(dihydrolipoyl)lysine + NAD+ <=> Enzyme N6-(lipoyl)lysine + NADH + H+ (R07618, EC 1.8.1.4). Catalysed by dihydrolipoyl dehydrogenase: GLOTRDRAFT_112127.
Propanoate <=> Propanoyl phosphate. ATP + Propanoate <=> ADP + Propanoyl phosphate (R01353, EC 2.7.2.1). Catalysed by acetate kinase: GLOTRDRAFT_130582.
beta-Alanine <=> 3-Oxopropanoate. beta-Alanine + 2-Oxoglutarate <=> 3-Oxopropanoate + L-Glutamate (R00908, EC 2.6.1.19). Catalysed by 4-aminobutyrate aminotransferase: GLOTRDRAFT_37980.
Acetyl-CoA => Malonyl-CoA. ATP + Acetyl-CoA + HCO3- <=> ADP + Orthophosphate + Malonyl-CoA (R00742, EC 6.4.1.2). Catalysed by acetyl-CoA carboxylase / biotin carboxylase 1: GLOTRDRAFT_59990.
(S)-Methylmalonate semialdehyde => Propanoyl-CoA. (S)-Methylmalonate semialdehyde + CoA + NAD+ <=> Propanoyl-CoA + CO2 + NADH + H+ (R00935, EC 1.2.1.27). Catalysed by malonate-semialdehyde dehydrogenase (acetylating) / methylmalonate-semialdehyde dehydrogenase: GLOTRDRAFT_124283.
Succinate <=> Succinyl-CoA. GTP + Succinate + CoA <=> GDP + Orthophosphate + Succinyl-CoA (R00432, EC 6.2.1.4). Catalysed by succinyl-CoA synthetase alpha subunit: GLOTRDRAFT_52874; succinyl-CoA synthetase beta subunit: GLOTRDRAFT_69029.

Name of this pathway: Propanoate metabolism - Gloeophyllum trabeum
KEGG pathway gtr00640
Class: Metabolism > Carbohydrate metabolism
